Organism: Rodentibacter genomosp. 2. Proteins placed by automatic annotation (unreviewed entries).

Member: galactokinase (EC 2.7.1.6). Genes: galK (BKK55_04665, A0A1V3JKR2)
  alpha-D-galactose + ATP = alpha-D-galactose 1-phosphate + ADP + H(+) [RHEA:13553]
Member: UDP-glucose--hexose-1-phosphate uridylyltransferase (EC 2.7.7.12). Genes: BKK55_10085 (A0A1V3JBV5), BKK55_04660 (A0A1V3JLF8)
  alpha-D-galactose 1-phosphate + UDP-alpha-D-glucose = alpha-D-glucose 1-phosphate + UDP-alpha-D-galactose [RHEA:13989]
Member: UDP-glucose 4-epimerase (EC 5.1.3.2). Genes: BKK55_02090 (A0A1V3JNQ9)
  UDP-alpha-D-glucose = UDP-alpha-D-galactose [RHEA:22168]

Pathway: galactose metabolism (carbohydrate metabolism) in Rodentibacter genomosp. 2.
